# Salipiger profundus JLT2016

Carbohydrate-active enzymes of this genome, by CAZy family (locus or protein name [GenBank protein]).
Taxonomy ID: 1229727
Lineage: cellular organisms; Bacteria; Pseudomonadati; Pseudomonadota; Alphaproteobacteria; Rhodobacterales; Roseobacteraceae; Salipiger
Glycoside Hydrolases (GH) in 41 proteins; GlycosylTransferases (GT) in 55 proteins; Carbohydrate Esterases (CE) in 3 proteins; Carbohydrate-Binding Modules (CBM) in 6 proteins

GH1 (1): Ga0080559_TMP3999 [APX24795.1]
GH3 (1): Ga0080559_TMP3813 [APX24609.1]
GH8 (1): Ga0080559_TMP2109 [APX22905.1]
GH13 (6): Ga0080559_TMP4004 [APX24800.1]; Ga0080559_TMP1826 [APX22622.1]; Ga0080559_TMP4048 [APX24844.1]; Ga0080559_TMP3293 [APX24089.1]; Ga0080559_TMP385 [APX25868.1]; Ga0080559_TMP3287 [APX24083.1]
GH16 (1): Ga0080559_TMP3298 [APX24094.1]
GH23 (12): Ga0080559_TMP554 [APX21350.1]; Ga0080559_TMP645 [APX21441.1]; Ga0080559_TMP5212 [APX26312.1]; Ga0080559_TMP5208 (fragment) [APX26308.1]; Ga0080559_TMP3106 [APX23902.1]; Ga0080559_TMP1065 [APX21861.1]; Ga0080559_TMP171 [APX26147.1]; Ga0080559_TMP4230 [APX25026.1]; Ga0080559_TMP1081 [APX21877.1]; Ga0080559_TMP48 [APX25980.1]; Ga0080559_TMP176 [APX26152.1]; Ga0080559_TMP4687 [APX25483.1]
GH28 (1): Ga0080559_TMP356 [APX25839.1]
GH63 (1): Ga0080559_TMP868 [APX21664.1]
GH77 (1): Ga0080559_TMP3992 [APX24788.1]
GH102 (1): Ga0080559_TMP1889 [APX22685.1]
GH103 (4): Ga0080559_TMP1694 [APX22490.1]; Ga0080559_TMP1358 [APX22154.1]; Ga0080559_TMP4289 [APX25085.1]; Ga0080559_TMP1396 [APX22192.1]
GH105 (1): Ga0080559_TMP357 [APX25840.1]
GH108 (1): Ga0080559_TMP4258 [APX25054.1]
GH176 (1): Ga0080559_TMP4659 [APX25455.1]
GH186 (2): Ga0080559_TMP882 [APX21678.1]; Ga0080559_TMP4366 [APX25162.1]
GHnc (2): Ga0080559_TMP612 [APX21408.1]; Ga0080559_TMP2584 [APX23380.1]
GT2 (18): Ga0080559_TMP1996 [APX22792.1]; Ga0080559_TMP1441 [APX22237.1]; Ga0080559_TMP1140 [APX21936.1]; Ga0080559_TMP2107 [APX22903.1]; Ga0080559_TMP1989 [APX22785.1]; Ga0080559_TMP1986 [APX22782.1]; Ga0080559_TMP4644 [APX25440.1]; Ga0080559_TMP4364 [APX25160.1]; Ga0080559_TMP4535 [APX25331.1]; Ga0080559_TMP4536 [APX25332.1]; Ga0080559_TMP1660 [APX22456.1]; Ga0080559_TMP5242 [APX26342.1]; Ga0080559_TMP5259 [APX26359.1]; Ga0080559_TMP5244 [APX26344.1]; Ga0080559_TMP4645 (fragment) [APX25441.1]; Ga0080559_TMP3303 [APX24099.1]; Ga0080559_TMP5260 [APX26360.1]; Ga0080559_TMP2977 [APX23773.1]
GT2+GT4 (1): Ga0080559_TMP5237 [APX26337.1]
GT4 (11): Ga0080559_TMP1985 [APX22781.1]; Ga0080559_TMP3762 [APX24558.1]; Ga0080559_TMP2004 [APX22800.1]; Ga0080559_TMP1814 [APX22610.1]; Ga0080559_TMP1657 (fragment) [APX22453.1]; Ga0080559_TMP1997 [APX22793.1]; Ga0080559_TMP4534 [APX25330.1]; Ga0080559_TMP2821 [APX23617.1]; Ga0080559_TMP4661 [APX25457.1]; Ga0080559_TMP1533 [APX22329.1]; Ga0080559_TMP2006 [APX22802.1]
GT5 (1): Ga0080559_TMP3994 [APX24790.1]
GT14 (2): Ga0080559_TMP2048 [APX22844.1]; Ga0080559_TMP1655 [APX22451.1]
GT19 (1): Ga0080559_TMP4211 [APX25007.1]
GT20 (1): Ga0080559_TMP4074 [APX24870.1]
GT21 (1): Ga0080559_TMP1439 [APX22235.1]
GT26 (2): Ga0080559_TMP4539 [APX25335.1]; Ga0080559_TMP2000 [APX22796.1]
GT28 (1): Ga0080559_TMP4930 [APX25726.1]
GT30 (2): Ga0080559_TMP663 [APX21459.1]; Ga0080559_TMP3223 [APX24019.1]
GT35 (1): Ga0080559_TMP3997 [APX24793.1]
GT51 (5): Ga0080559_TMP3424 [APX24220.1]; Ga0080559_TMP4416 [APX25212.1]; Ga0080559_TMP1257 [APX22053.1]; Ga0080559_TMP1248 [APX22044.1]; Ga0080559_TMP1278 [APX22074.1]
GT81 (1): Ga0080559_TMP4030 [APX24826.1]
GT107+GT107 (1): Ga0080559_TMP1037 [APX21833.1]
GT119 (2): Ga0080559_TMP1099 [APX21895.1]; Ga0080559_TMP4931 [APX25727.1]
GTnc (3): Ga0080559_TMP3827 [APX24623.1]; Ga0080559_TMP1656 [APX22452.1]; Ga0080559_TMP3829 [APX24625.1]
CE4 (1): Ga0080559_TMP2309 [APX23105.1]
CE9 (1): Ga0080559_TMP2841 [APX23637.1]
CE11 (1): Ga0080559_TMP4921 [APX25717.1]
CBM48+GH13 (4): Ga0080559_TMP3996 [APX24792.1]; Ga0080559_TMP3993 [APX24789.1]; Ga0080559_TMP1828 [APX22624.1]; Ga0080559_TMP1827 [APX22623.1]
CBM50 (1): Ga0080559_TMP642 [APX21438.1]
CBM50+CBM50 (1): Ga0080559_TMP3918 [APX24714.1]